L-methionine biosynthesis via salvage pathway in Pengzhenrongella sicca

Class: Amino-acid biosynthesis. Proteins placed by automatic annotation (unreviewed entries).

Other members. Genes: mtnN (J4E96_04455, A0A8A4ZEC7)
